# Carubv10022259m.g targets (part 1 of 3)

Organism: Capsella rubella
Source: PlantRegMap
Method: promoter scan with the factor's binding motif, no further support

Genes with the motif in their promoter (4719):
Carubv10000012m.g Carubv10000014m.g Carubv10000015m.g Carubv10000021m.g Carubv10000028m.g Carubv10000034m.g Carubv10000036m.g Carubv10000038m.g Carubv10000051m.g Carubv10000054m.g Carubv10000062m.g Carubv10000063m.g Carubv10000065m.g Carubv10000072m.g Carubv10000086m.g Carubv10000091m.g Carubv10000093m.g Carubv10000095m.g Carubv10000099m.g Carubv10000107m.g Carubv10000110m.g Carubv10000111m.g Carubv10000113m.g Carubv10000123m.g Carubv10000132m.g
Carubv10000133m.g Carubv10000139m.g Carubv10000147m.g Carubv10000150m.g Carubv10000154m.g Carubv10000164m.g Carubv10000168m.g Carubv10000173m.g Carubv10000182m.g Carubv10000183m.g Carubv10000185m.g Carubv10000186m.g Carubv10000190m.g Carubv10000194m.g Carubv10000195m.g Carubv10000198m.g Carubv10000210m.g Carubv10000211m.g Carubv10000214m.g Carubv10000215m.g Carubv10000219m.g Carubv10000223m.g Carubv10000228m.g Carubv10000237m.g Carubv10000243m.g
Carubv10000244m.g Carubv10000247m.g Carubv10000248m.g Carubv10000253m.g Carubv10000261m.g Carubv10000281m.g Carubv10000282m.g Carubv10000311m.g Carubv10000312m.g Carubv10000317m.g Carubv10000318m.g Carubv10000319m.g Carubv10000324m.g Carubv10000326m.g Carubv10000329m.g Carubv10000330m.g Carubv10000332m.g Carubv10000340m.g Carubv10000344m.g Carubv10000350m.g Carubv10000370m.g Carubv10000376m.g Carubv10000380m.g Carubv10000381m.g Carubv10000388m.g
Carubv10000392m.g Carubv10000402m.g Carubv10000404m.g Carubv10000410m.g Carubv10000412m.g Carubv10000426m.g Carubv10000436m.g Carubv10000437m.g Carubv10000441m.g Carubv10000461m.g Carubv10000470m.g Carubv10000473m.g Carubv10000481m.g Carubv10000483m.g Carubv10000485m.g Carubv10000490m.g Carubv10000495m.g Carubv10000497m.g Carubv10000515m.g Carubv10000519m.g Carubv10000525m.g Carubv10000531m.g Carubv10000534m.g Carubv10000550m.g Carubv10000556m.g
Carubv10000557m.g Carubv10000558m.g Carubv10000570m.g Carubv10000573m.g Carubv10000582m.g Carubv10000583m.g Carubv10000585m.g Carubv10000586m.g Carubv10000594m.g Carubv10000599m.g Carubv10000606m.g Carubv10000607m.g Carubv10000618m.g Carubv10000619m.g Carubv10000621m.g Carubv10000628m.g Carubv10000630m.g Carubv10000632m.g Carubv10000640m.g Carubv10000647m.g Carubv10000653m.g Carubv10000654m.g Carubv10000658m.g Carubv10000662m.g Carubv10000672m.g
Carubv10000683m.g Carubv10000692m.g Carubv10000693m.g Carubv10000694m.g Carubv10000704m.g Carubv10000706m.g Carubv10000713m.g Carubv10000726m.g Carubv10000730m.g Carubv10000735m.g Carubv10000741m.g Carubv10000743m.g Carubv10000753m.g Carubv10000754m.g Carubv10000755m.g Carubv10000765m.g Carubv10000774m.g Carubv10000777m.g Carubv10000785m.g Carubv10000786m.g Carubv10000789m.g Carubv10000794m.g Carubv10000799m.g Carubv10000808m.g Carubv10000814m.g
Carubv10000816m.g Carubv10000824m.g Carubv10000828m.g Carubv10000835m.g Carubv10000836m.g Carubv10000837m.g Carubv10000844m.g Carubv10000847m.g Carubv10000854m.g Carubv10000855m.g Carubv10000872m.g Carubv10000873m.g Carubv10000876m.g Carubv10000897m.g Carubv10000901m.g Carubv10000916m.g Carubv10000921m.g Carubv10000926m.g Carubv10000929m.g Carubv10000932m.g Carubv10000938m.g Carubv10000942m.g Carubv10000960m.g Carubv10000964m.g Carubv10000968m.g
Carubv10000979m.g Carubv10000998m.g Carubv10001001m.g Carubv10001002m.g Carubv10001004m.g Carubv10001006m.g Carubv10001013m.g Carubv10001017m.g Carubv10001021m.g Carubv10001026m.g Carubv10001034m.g Carubv10001036m.g Carubv10001040m.g Carubv10001042m.g Carubv10001045m.g Carubv10001049m.g Carubv10001061m.g Carubv10001076m.g Carubv10001078m.g Carubv10001092m.g Carubv10001094m.g Carubv10001102m.g Carubv10001110m.g Carubv10001131m.g Carubv10001138m.g
Carubv10001139m.g Carubv10001147m.g Carubv10001157m.g Carubv10001158m.g Carubv10001159m.g Carubv10001174m.g Carubv10001175m.g Carubv10001205m.g Carubv10001217m.g Carubv10001219m.g Carubv10001225m.g Carubv10001227m.g Carubv10001230m.g Carubv10001244m.g Carubv10001245m.g Carubv10001246m.g Carubv10001247m.g Carubv10001264m.g Carubv10001283m.g Carubv10001293m.g Carubv10001296m.g Carubv10001300m.g Carubv10001303m.g Carubv10001307m.g Carubv10001320m.g
Carubv10001324m.g Carubv10001340m.g Carubv10001354m.g Carubv10001355m.g Carubv10001358m.g Carubv10001368m.g Carubv10001375m.g Carubv10001386m.g Carubv10001392m.g Carubv10001403m.g Carubv10001406m.g Carubv10001407m.g Carubv10001419m.g Carubv10001425m.g Carubv10001432m.g Carubv10001439m.g Carubv10001454m.g Carubv10001469m.g Carubv10001472m.g Carubv10001473m.g Carubv10001482m.g Carubv10001492m.g Carubv10001498m.g Carubv10001499m.g Carubv10001510m.g
Carubv10001514m.g Carubv10001518m.g Carubv10001523m.g Carubv10001534m.g Carubv10001540m.g Carubv10001544m.g Carubv10001547m.g Carubv10001566m.g Carubv10001569m.g Carubv10001587m.g Carubv10001592m.g Carubv10001595m.g Carubv10001598m.g Carubv10001601m.g Carubv10001602m.g Carubv10001603m.g Carubv10001621m.g Carubv10001629m.g Carubv10001632m.g Carubv10001643m.g Carubv10001655m.g Carubv10001665m.g Carubv10001667m.g Carubv10001670m.g Carubv10001676m.g
Carubv10001678m.g Carubv10001691m.g Carubv10001696m.g Carubv10001701m.g Carubv10001707m.g Carubv10001715m.g Carubv10001716m.g Carubv10001717m.g Carubv10001719m.g Carubv10001734m.g Carubv10001741m.g Carubv10001761m.g Carubv10001782m.g Carubv10001783m.g Carubv10001792m.g Carubv10001794m.g Carubv10001798m.g Carubv10001807m.g Carubv10001809m.g Carubv10001811m.g Carubv10001813m.g Carubv10001815m.g Carubv10001820m.g Carubv10001822m.g Carubv10001824m.g
Carubv10001840m.g Carubv10001841m.g Carubv10001850m.g Carubv10001856m.g Carubv10001861m.g Carubv10001862m.g Carubv10001867m.g Carubv10001878m.g Carubv10001880m.g Carubv10001885m.g Carubv10001887m.g Carubv10001896m.g Carubv10001897m.g Carubv10001898m.g Carubv10001902m.g Carubv10001909m.g Carubv10001910m.g Carubv10001918m.g Carubv10001923m.g Carubv10001924m.g Carubv10001926m.g Carubv10001928m.g Carubv10001929m.g Carubv10001930m.g Carubv10001942m.g
Carubv10001943m.g Carubv10001944m.g Carubv10001948m.g Carubv10001953m.g Carubv10001957m.g Carubv10001958m.g Carubv10001973m.g Carubv10001982m.g Carubv10001987m.g Carubv10001994m.g Carubv10001995m.g Carubv10001996m.g Carubv10002002m.g Carubv10002008m.g Carubv10002013m.g Carubv10002018m.g Carubv10002023m.g Carubv10002025m.g Carubv10002027m.g Carubv10002028m.g Carubv10002040m.g Carubv10002041m.g Carubv10002045m.g Carubv10002056m.g Carubv10002066m.g
Carubv10002073m.g Carubv10002077m.g Carubv10002079m.g Carubv10002083m.g Carubv10002084m.g Carubv10002091m.g Carubv10002098m.g Carubv10002102m.g Carubv10002113m.g Carubv10002115m.g Carubv10002121m.g Carubv10002123m.g Carubv10002131m.g Carubv10002133m.g Carubv10002137m.g Carubv10002159m.g Carubv10002162m.g Carubv10002163m.g Carubv10002195m.g Carubv10002200m.g Carubv10002201m.g Carubv10002203m.g Carubv10002212m.g Carubv10002218m.g Carubv10002221m.g
Carubv10002222m.g Carubv10002238m.g Carubv10002241m.g Carubv10002244m.g Carubv10002255m.g Carubv10002259m.g Carubv10002262m.g Carubv10002270m.g Carubv10002277m.g Carubv10002278m.g Carubv10002304m.g Carubv10002330m.g Carubv10002331m.g Carubv10002337m.g Carubv10002338m.g Carubv10002339m.g Carubv10002341m.g Carubv10002350m.g Carubv10002369m.g Carubv10002375m.g Carubv10002384m.g Carubv10002387m.g Carubv10002389m.g Carubv10002390m.g Carubv10002397m.g
Carubv10002414m.g Carubv10002417m.g Carubv10002423m.g Carubv10002426m.g Carubv10002429m.g Carubv10002432m.g Carubv10002434m.g Carubv10002439m.g Carubv10002457m.g Carubv10002463m.g Carubv10002474m.g Carubv10002475m.g Carubv10002479m.g Carubv10002480m.g Carubv10002497m.g Carubv10002510m.g Carubv10002511m.g Carubv10002514m.g Carubv10002526m.g Carubv10002528m.g Carubv10002531m.g Carubv10002532m.g Carubv10002537m.g Carubv10002539m.g Carubv10002541m.g
Carubv10002545m.g Carubv10002562m.g Carubv10002564m.g Carubv10002572m.g Carubv10002580m.g Carubv10002581m.g Carubv10002583m.g Carubv10002584m.g Carubv10002593m.g Carubv10002596m.g Carubv10002600m.g Carubv10002604m.g Carubv10002613m.g Carubv10002614m.g Carubv10002619m.g Carubv10002621m.g Carubv10002623m.g Carubv10002626m.g Carubv10002647m.g Carubv10002654m.g Carubv10002657m.g Carubv10002660m.g Carubv10002684m.g Carubv10002688m.g Carubv10002693m.g
Carubv10002696m.g Carubv10002699m.g Carubv10002702m.g Carubv10002703m.g Carubv10002720m.g Carubv10002724m.g Carubv10002732m.g Carubv10002736m.g Carubv10002737m.g Carubv10002739m.g Carubv10002740m.g Carubv10002745m.g Carubv10002754m.g Carubv10002763m.g Carubv10002775m.g Carubv10002781m.g Carubv10002788m.g Carubv10002801m.g Carubv10002803m.g Carubv10002811m.g Carubv10002815m.g Carubv10002817m.g Carubv10002821m.g Carubv10002822m.g Carubv10002838m.g
Carubv10002843m.g Carubv10002845m.g Carubv10002846m.g Carubv10002852m.g Carubv10002858m.g Carubv10002860m.g Carubv10002866m.g Carubv10002867m.g Carubv10002870m.g Carubv10002876m.g Carubv10002879m.g Carubv10002884m.g Carubv10002890m.g Carubv10002893m.g Carubv10002896m.g Carubv10002897m.g Carubv10002905m.g Carubv10002911m.g Carubv10002922m.g Carubv10002938m.g Carubv10002941m.g Carubv10002954m.g Carubv10002964m.g Carubv10002965m.g Carubv10002968m.g
Carubv10002974m.g Carubv10002980m.g Carubv10002985m.g Carubv10002987m.g Carubv10003005m.g Carubv10003017m.g Carubv10003020m.g Carubv10003023m.g Carubv10003026m.g Carubv10003029m.g Carubv10003037m.g Carubv10003045m.g Carubv10003047m.g Carubv10003051m.g Carubv10003052m.g Carubv10003062m.g Carubv10003064m.g Carubv10003073m.g Carubv10003078m.g Carubv10003079m.g Carubv10003082m.g Carubv10003088m.g Carubv10003090m.g Carubv10003094m.g Carubv10003102m.g
Carubv10003105m.g Carubv10003107m.g Carubv10003115m.g Carubv10003116m.g Carubv10003122m.g Carubv10003130m.g Carubv10003132m.g Carubv10003137m.g Carubv10003153m.g Carubv10003162m.g Carubv10003176m.g Carubv10003184m.g Carubv10003197m.g Carubv10003201m.g Carubv10003228m.g Carubv10003246m.g Carubv10003262m.g Carubv10003265m.g Carubv10003273m.g Carubv10003280m.g Carubv10003299m.g Carubv10003301m.g Carubv10003306m.g Carubv10003311m.g Carubv10003312m.g
Carubv10003317m.g Carubv10003321m.g Carubv10003322m.g Carubv10003331m.g Carubv10003332m.g Carubv10003335m.g Carubv10003347m.g Carubv10003364m.g Carubv10003366m.g Carubv10003370m.g Carubv10003371m.g Carubv10003372m.g Carubv10003373m.g Carubv10003376m.g Carubv10003384m.g Carubv10003398m.g Carubv10003400m.g Carubv10003401m.g Carubv10003403m.g Carubv10003410m.g Carubv10003428m.g Carubv10003433m.g Carubv10003434m.g Carubv10003436m.g Carubv10003438m.g
Carubv10003441m.g Carubv10003470m.g Carubv10003471m.g Carubv10003475m.g Carubv10003485m.g Carubv10003487m.g Carubv10003490m.g Carubv10003496m.g Carubv10003498m.g Carubv10003502m.g Carubv10003503m.g Carubv10003509m.g Carubv10003516m.g Carubv10003519m.g Carubv10003520m.g Carubv10003527m.g Carubv10003532m.g Carubv10003535m.g Carubv10003537m.g Carubv10003541m.g Carubv10003542m.g Carubv10003545m.g Carubv10003546m.g Carubv10003549m.g Carubv10003552m.g
Carubv10003564m.g Carubv10003568m.g Carubv10003574m.g Carubv10003585m.g Carubv10003592m.g Carubv10003603m.g Carubv10003604m.g Carubv10003610m.g Carubv10003611m.g Carubv10003614m.g Carubv10003618m.g Carubv10003622m.g Carubv10003626m.g Carubv10003629m.g Carubv10003631m.g Carubv10003632m.g Carubv10003638m.g Carubv10003639m.g Carubv10003641m.g Carubv10003643m.g Carubv10003644m.g Carubv10003645m.g Carubv10003648m.g Carubv10003650m.g Carubv10003658m.g
Carubv10003668m.g Carubv10003670m.g Carubv10003676m.g Carubv10003678m.g Carubv10003680m.g Carubv10003682m.g Carubv10003687m.g Carubv10003694m.g Carubv10003695m.g Carubv10003704m.g Carubv10003706m.g Carubv10003717m.g Carubv10003725m.g Carubv10003730m.g Carubv10003733m.g Carubv10003735m.g Carubv10003746m.g Carubv10003759m.g Carubv10003760m.g Carubv10003772m.g Carubv10003781m.g Carubv10003806m.g Carubv10003811m.g Carubv10003813m.g Carubv10003823m.g
Carubv10003824m.g Carubv10003827m.g Carubv10003830m.g Carubv10003833m.g Carubv10003838m.g Carubv10003849m.g Carubv10003854m.g Carubv10003874m.g Carubv10003890m.g Carubv10003895m.g Carubv10003899m.g Carubv10003904m.g Carubv10003905m.g Carubv10003912m.g Carubv10003918m.g Carubv10003924m.g Carubv10003928m.g Carubv10003938m.g Carubv10003942m.g Carubv10003958m.g Carubv10003960m.g Carubv10003965m.g Carubv10003974m.g Carubv10003982m.g Carubv10003989m.g
Carubv10004003m.g Carubv10004004m.g Carubv10004020m.g Carubv10004023m.g Carubv10004031m.g Carubv10004035m.g Carubv10004040m.g Carubv10004068m.g Carubv10004071m.g Carubv10004075m.g Carubv10004081m.g Carubv10004084m.g Carubv10004097m.g Carubv10004098m.g Carubv10004102m.g Carubv10004103m.g Carubv10004104m.g Carubv10004105m.g Carubv10004107m.g Carubv10004108m.g Carubv10004117m.g Carubv10004132m.g Carubv10004133m.g Carubv10004134m.g Carubv10004137m.g
Carubv10004139m.g Carubv10004151m.g Carubv10004166m.g Carubv10004170m.g Carubv10004173m.g Carubv10004176m.g Carubv10004181m.g Carubv10004183m.g Carubv10004188m.g Carubv10004189m.g Carubv10004194m.g Carubv10004204m.g Carubv10004213m.g Carubv10004217m.g Carubv10004223m.g Carubv10004231m.g Carubv10004234m.g Carubv10004235m.g Carubv10004246m.g Carubv10004248m.g Carubv10004256m.g Carubv10004258m.g Carubv10004260m.g Carubv10004261m.g Carubv10004263m.g
Carubv10004265m.g Carubv10004267m.g Carubv10004272m.g Carubv10004278m.g Carubv10004279m.g Carubv10004286m.g Carubv10004287m.g Carubv10004296m.g Carubv10004305m.g Carubv10004319m.g Carubv10004324m.g Carubv10004329m.g Carubv10004330m.g Carubv10004335m.g Carubv10004340m.g Carubv10004349m.g Carubv10004357m.g Carubv10004361m.g Carubv10004367m.g Carubv10004376m.g Carubv10004381m.g Carubv10004382m.g Carubv10004386m.g Carubv10004396m.g Carubv10004399m.g
Carubv10004414m.g Carubv10004436m.g Carubv10004437m.g Carubv10004439m.g Carubv10004459m.g Carubv10004471m.g Carubv10004473m.g Carubv10004482m.g Carubv10004485m.g Carubv10004492m.g Carubv10004494m.g Carubv10004500m.g Carubv10004502m.g Carubv10004505m.g Carubv10004514m.g Carubv10004519m.g Carubv10004522m.g Carubv10004525m.g Carubv10004527m.g Carubv10004534m.g Carubv10004535m.g Carubv10004550m.g Carubv10004561m.g Carubv10004566m.g Carubv10004569m.g
Carubv10004571m.g Carubv10004573m.g Carubv10004577m.g Carubv10004579m.g Carubv10004580m.g Carubv10004585m.g Carubv10004586m.g Carubv10004587m.g Carubv10004599m.g Carubv10004601m.g Carubv10004613m.g Carubv10004614m.g Carubv10004628m.g Carubv10004632m.g Carubv10004638m.g Carubv10004642m.g Carubv10004644m.g Carubv10004646m.g Carubv10004653m.g Carubv10004666m.g Carubv10004668m.g Carubv10004672m.g Carubv10004676m.g Carubv10004682m.g Carubv10004685m.g
Carubv10004686m.g Carubv10004690m.g Carubv10004705m.g Carubv10004727m.g Carubv10004734m.g Carubv10004735m.g Carubv10004739m.g Carubv10004752m.g Carubv10004754m.g Carubv10004758m.g Carubv10004786m.g Carubv10004791m.g Carubv10004793m.g Carubv10004804m.g Carubv10004814m.g Carubv10004815m.g Carubv10004818m.g Carubv10004819m.g Carubv10004835m.g Carubv10004843m.g Carubv10004846m.g Carubv10004848m.g Carubv10004849m.g Carubv10004853m.g Carubv10004859m.g
Carubv10004868m.g Carubv10004876m.g Carubv10004882m.g Carubv10004883m.g Carubv10004885m.g Carubv10004886m.g Carubv10004889m.g Carubv10004891m.g Carubv10004911m.g Carubv10004912m.g Carubv10004914m.g Carubv10004922m.g Carubv10004926m.g Carubv10004930m.g Carubv10004938m.g Carubv10004939m.g Carubv10004940m.g Carubv10004948m.g Carubv10004951m.g Carubv10004967m.g Carubv10004972m.g Carubv10004974m.g Carubv10004984m.g Carubv10004985m.g Carubv10004986m.g
Carubv10004997m.g Carubv10005011m.g Carubv10005015m.g Carubv10005016m.g Carubv10005024m.g Carubv10005030m.g Carubv10005034m.g Carubv10005048m.g Carubv10005052m.g Carubv10005054m.g Carubv10005056m.g Carubv10005069m.g Carubv10005086m.g Carubv10005091m.g Carubv10005097m.g Carubv10005098m.g Carubv10005103m.g Carubv10005111m.g Carubv10005113m.g Carubv10005119m.g Carubv10005127m.g Carubv10005129m.g Carubv10005130m.g Carubv10005143m.g Carubv10005144m.g
Carubv10005147m.g Carubv10005153m.g Carubv10005164m.g Carubv10005183m.g Carubv10005188m.g Carubv10005191m.g Carubv10005192m.g Carubv10005204m.g Carubv10005205m.g Carubv10005208m.g Carubv10005212m.g Carubv10005216m.g Carubv10005221m.g Carubv10005224m.g Carubv10005225m.g Carubv10005233m.g Carubv10005241m.g Carubv10005275m.g Carubv10005280m.g Carubv10005283m.g Carubv10005285m.g Carubv10005287m.g Carubv10005290m.g Carubv10005296m.g Carubv10005299m.g
Carubv10005303m.g Carubv10005311m.g Carubv10005312m.g Carubv10005314m.g Carubv10005318m.g Carubv10005325m.g Carubv10005326m.g Carubv10005338m.g Carubv10005352m.g Carubv10005354m.g Carubv10005356m.g Carubv10005368m.g Carubv10005369m.g Carubv10005382m.g Carubv10005388m.g Carubv10005413m.g Carubv10005421m.g Carubv10005426m.g Carubv10005430m.g Carubv10005432m.g Carubv10005433m.g Carubv10005442m.g Carubv10005456m.g Carubv10005460m.g Carubv10005463m.g
Carubv10005481m.g Carubv10005502m.g Carubv10005509m.g Carubv10005519m.g Carubv10005524m.g Carubv10005531m.g Carubv10005532m.g Carubv10005533m.g Carubv10005537m.g Carubv10005546m.g Carubv10005549m.g Carubv10005552m.g Carubv10005555m.g Carubv10005559m.g Carubv10005563m.g Carubv10005567m.g Carubv10005571m.g Carubv10005582m.g Carubv10005606m.g Carubv10005610m.g Carubv10005616m.g Carubv10005623m.g Carubv10005629m.g Carubv10005652m.g Carubv10005655m.g
Carubv10005657m.g Carubv10005671m.g Carubv10005679m.g Carubv10005686m.g Carubv10005688m.g Carubv10005696m.g Carubv10005697m.g Carubv10005705m.g Carubv10005718m.g Carubv10005728m.g Carubv10005731m.g Carubv10005734m.g Carubv10005736m.g Carubv10005768m.g Carubv10005769m.g Carubv10005778m.g Carubv10005779m.g Carubv10005780m.g Carubv10005781m.g Carubv10005791m.g Carubv10005793m.g Carubv10005796m.g Carubv10005798m.g Carubv10005809m.g Carubv10005812m.g
Carubv10005814m.g Carubv10005819m.g Carubv10005828m.g Carubv10005832m.g Carubv10005838m.g Carubv10005846m.g Carubv10005854m.g Carubv10005856m.g Carubv10005873m.g Carubv10005887m.g Carubv10005892m.g Carubv10005896m.g Carubv10005900m.g Carubv10005906m.g Carubv10005912m.g Carubv10005930m.g Carubv10005941m.g Carubv10005958m.g Carubv10005969m.g Carubv10005978m.g Carubv10005982m.g Carubv10006000m.g Carubv10006004m.g Carubv10006023m.g Carubv10006031m.g
Carubv10006032m.g Carubv10006042m.g Carubv10006054m.g Carubv10006063m.g Carubv10006069m.g Carubv10006071m.g Carubv10006073m.g Carubv10006076m.g Carubv10006088m.g Carubv10006097m.g Carubv10006104m.g Carubv10006115m.g Carubv10006123m.g Carubv10006124m.g Carubv10006138m.g Carubv10006140m.g Carubv10006147m.g Carubv10006157m.g Carubv10006173m.g Carubv10006179m.g Carubv10006183m.g Carubv10006187m.g Carubv10006216m.g Carubv10006223m.g Carubv10006232m.g
Carubv10006240m.g Carubv10006241m.g Carubv10006246m.g Carubv10006249m.g Carubv10006257m.g Carubv10006259m.g Carubv10006263m.g Carubv10006277m.g Carubv10006279m.g Carubv10006290m.g Carubv10006302m.g Carubv10006303m.g Carubv10006304m.g Carubv10006314m.g Carubv10006315m.g Carubv10006322m.g Carubv10006335m.g Carubv10006344m.g Carubv10006349m.g Carubv10006350m.g Carubv10006352m.g Carubv10006354m.g Carubv10006361m.g Carubv10006377m.g Carubv10006386m.g
Carubv10006389m.g Carubv10006405m.g Carubv10006416m.g Carubv10006425m.g Carubv10006426m.g Carubv10006433m.g Carubv10006441m.g Carubv10006443m.g Carubv10006446m.g Carubv10006451m.g Carubv10006456m.g Carubv10006465m.g Carubv10006472m.g Carubv10006475m.g Carubv10006477m.g Carubv10006487m.g Carubv10006496m.g Carubv10006498m.g Carubv10006509m.g Carubv10006514m.g Carubv10006523m.g Carubv10006528m.g Carubv10006533m.g Carubv10006537m.g Carubv10006538m.g
Carubv10006564m.g Carubv10006566m.g Carubv10006567m.g Carubv10006570m.g Carubv10006572m.g Carubv10006573m.g Carubv10006574m.g Carubv10006582m.g Carubv10006590m.g Carubv10006591m.g Carubv10006593m.g Carubv10006604m.g Carubv10006615m.g Carubv10006621m.g Carubv10006632m.g Carubv10006643m.g Carubv10006654m.g Carubv10006655m.g Carubv10006662m.g Carubv10006669m.g Carubv10006676m.g Carubv10006678m.g Carubv10006682m.g Carubv10006686m.g Carubv10006690m.g
Carubv10006694m.g Carubv10006726m.g Carubv10006727m.g Carubv10006731m.g Carubv10006740m.g Carubv10006743m.g Carubv10006755m.g Carubv10006758m.g Carubv10006767m.g Carubv10006775m.g Carubv10006780m.g Carubv10006782m.g Carubv10006785m.g Carubv10006794m.g Carubv10006798m.g Carubv10006800m.g Carubv10006816m.g Carubv10006820m.g Carubv10006826m.g Carubv10006829m.g Carubv10006847m.g Carubv10006848m.g Carubv10006849m.g Carubv10006856m.g Carubv10006875m.g
Carubv10006886m.g Carubv10006892m.g Carubv10006900m.g Carubv10006902m.g Carubv10006904m.g Carubv10006905m.g Carubv10006913m.g Carubv10006921m.g Carubv10006922m.g Carubv10006932m.g Carubv10006936m.g Carubv10006937m.g Carubv10006941m.g Carubv10006943m.g Carubv10006945m.g Carubv10006954m.g Carubv10006956m.g Carubv10006957m.g Carubv10006960m.g Carubv10006967m.g Carubv10006970m.g Carubv10007002m.g Carubv10007015m.g Carubv10007018m.g Carubv10007019m.g
Carubv10007020m.g Carubv10007025m.g Carubv10007026m.g Carubv10007033m.g Carubv10007035m.g Carubv10007038m.g Carubv10007041m.g Carubv10007055m.g Carubv10007057m.g Carubv10007062m.g Carubv10007066m.g Carubv10007077m.g Carubv10007087m.g Carubv10007091m.g Carubv10007096m.g Carubv10007117m.g Carubv10007119m.g Carubv10007123m.g Carubv10007134m.g Carubv10007137m.g Carubv10007138m.g Carubv10007140m.g Carubv10007142m.g Carubv10007167m.g Carubv10007174m.g
Carubv10007181m.g Carubv10007183m.g Carubv10007188m.g Carubv10007192m.g Carubv10007194m.g Carubv10007203m.g Carubv10007206m.g Carubv10007226m.g Carubv10007231m.g Carubv10007242m.g Carubv10007244m.g Carubv10007249m.g Carubv10007254m.g Carubv10007255m.g Carubv10007256m.g Carubv10007258m.g Carubv10007262m.g Carubv10007269m.g Carubv10007281m.g Carubv10007285m.g Carubv10007289m.g Carubv10007303m.g Carubv10007304m.g Carubv10007317m.g Carubv10007320m.g
Carubv10007321m.g Carubv10007335m.g Carubv10007340m.g Carubv10007345m.g Carubv10007347m.g Carubv10007367m.g Carubv10007372m.g Carubv10007378m.g Carubv10007380m.g Carubv10007381m.g Carubv10007393m.g Carubv10007394m.g Carubv10007395m.g Carubv10007397m.g Carubv10007403m.g Carubv10007405m.g Carubv10007406m.g Carubv10007408m.g Carubv10007414m.g Carubv10007416m.g Carubv10007419m.g Carubv10007421m.g Carubv10007427m.g Carubv10007428m.g Carubv10007429m.g
Carubv10007432m.g Carubv10007436m.g Carubv10007446m.g Carubv10007448m.g Carubv10007450m.g Carubv10007456m.g Carubv10007457m.g Carubv10007459m.g Carubv10007462m.g Carubv10007464m.g Carubv10007467m.g Carubv10007473m.g Carubv10007477m.g Carubv10007478m.g Carubv10007484m.g Carubv10007488m.g Carubv10007491m.g Carubv10007494m.g Carubv10007495m.g Carubv10007504m.g Carubv10007513m.g Carubv10007518m.g Carubv10007527m.g Carubv10007531m.g Carubv10007544m.g
Carubv10007551m.g Carubv10007555m.g Carubv10007559m.g Carubv10007561m.g Carubv10007563m.g Carubv10007571m.g Carubv10007579m.g Carubv10007581m.g Carubv10007584m.g Carubv10007585m.g Carubv10007586m.g Carubv10007588m.g Carubv10007592m.g Carubv10007593m.g Carubv10007596m.g Carubv10007603m.g Carubv10007607m.g Carubv10007618m.g Carubv10007629m.g Carubv10007635m.g Carubv10007653m.g Carubv10007660m.g Carubv10007666m.g Carubv10007682m.g Carubv10007687m.g
Carubv10007692m.g Carubv10007699m.g Carubv10007706m.g Carubv10007710m.g Carubv10007717m.g Carubv10007720m.g Carubv10007722m.g Carubv10007725m.g Carubv10007728m.g Carubv10007742m.g Carubv10007743m.g Carubv10007744m.g Carubv10007746m.g Carubv10007750m.g Carubv10007761m.g Carubv10007769m.g Carubv10007773m.g Carubv10007775m.g Carubv10007776m.g Carubv10007782m.g Carubv10007784m.g Carubv10007794m.g Carubv10007800m.g Carubv10007805m.g Carubv10007811m.g
Carubv10007813m.g Carubv10007817m.g Carubv10007830m.g Carubv10007850m.g Carubv10007851m.g Carubv10007854m.g Carubv10007855m.g Carubv10007860m.g Carubv10007865m.g Carubv10007868m.g Carubv10007876m.g Carubv10007879m.g Carubv10007888m.g Carubv10007889m.g Carubv10007894m.g Carubv10007907m.g Carubv10007914m.g Carubv10007927m.g Carubv10007938m.g Carubv10007941m.g Carubv10007944m.g Carubv10007961m.g Carubv10007963m.g Carubv10007965m.g Carubv10007973m.g
Carubv10007981m.g Carubv10007987m.g Carubv10007992m.g Carubv10007994m.g Carubv10007998m.g Carubv10008004m.g Carubv10008014m.g Carubv10008015m.g Carubv10008016m.g Carubv10008020m.g Carubv10008021m.g Carubv10008024m.g Carubv10008030m.g Carubv10008039m.g Carubv10008059m.g Carubv10008066m.g Carubv10008068m.g Carubv10008078m.g Carubv10008090m.g Carubv10008102m.g Carubv10008108m.g Carubv10008120m.g Carubv10008124m.g Carubv10008136m.g Carubv10008138m.g
Carubv10008139m.g Carubv10008149m.g Carubv10008157m.g Carubv10008166m.g Carubv10008167m.g Carubv10008169m.g Carubv10008173m.g Carubv10008176m.g Carubv10008183m.g Carubv10008185m.g Carubv10008186m.g Carubv10008191m.g Carubv10008195m.g Carubv10008218m.g Carubv10008222m.g Carubv10008225m.g Carubv10008231m.g Carubv10008234m.g Carubv10008235m.g Carubv10008244m.g Carubv10008247m.g Carubv10008255m.g Carubv10008260m.g Carubv10008261m.g Carubv10008272m.g
Carubv10008274m.g Carubv10008288m.g Carubv10008298m.g Carubv10008304m.g Carubv10008312m.g Carubv10008316m.g Carubv10008321m.g Carubv10008332m.g Carubv10008338m.g Carubv10008342m.g Carubv10008345m.g Carubv10008348m.g Carubv10008351m.g Carubv10008354m.g Carubv10008363m.g Carubv10008388m.g Carubv10008391m.g Carubv10008392m.g Carubv10008396m.g Carubv10008399m.g Carubv10008408m.g Carubv10008416m.g Carubv10008425m.g Carubv10008428m.g Carubv10008433m.g
Carubv10008437m.g Carubv10008453m.g Carubv10008463m.g Carubv10008482m.g Carubv10008484m.g Carubv10008493m.g Carubv10008506m.g Carubv10008510m.g Carubv10008525m.g Carubv10008534m.g Carubv10008547m.g Carubv10008548m.g Carubv10008551m.g Carubv10008552m.g Carubv10008553m.g Carubv10008556m.g Carubv10008559m.g Carubv10008563m.g Carubv10008567m.g Carubv10008576m.g Carubv10008578m.g Carubv10008582m.g Carubv10008587m.g Carubv10008590m.g Carubv10008599m.g
Carubv10008605m.g Carubv10008617m.g Carubv10008627m.g Carubv10008637m.g Carubv10008654m.g Carubv10008659m.g Carubv10008665m.g Carubv10008668m.g Carubv10008675m.g Carubv10008678m.g Carubv10008692m.g Carubv10008693m.g Carubv10008698m.g Carubv10008702m.g Carubv10008706m.g Carubv10008719m.g Carubv10008734m.g Carubv10008736m.g Carubv10008743m.g Carubv10008752m.g Carubv10008775m.g Carubv10008779m.g Carubv10008790m.g Carubv10008791m.g Carubv10008798m.g
Carubv10008806m.g Carubv10008815m.g Carubv10008821m.g Carubv10008822m.g Carubv10008823m.g Carubv10008829m.g Carubv10008830m.g Carubv10008833m.g Carubv10008841m.g Carubv10008842m.g Carubv10008852m.g Carubv10008854m.g Carubv10008868m.g Carubv10008871m.g Carubv10008876m.g Carubv10008892m.g Carubv10008895m.g Carubv10008897m.g Carubv10008899m.g Carubv10008901m.g Carubv10008904m.g Carubv10008909m.g Carubv10008915m.g Carubv10008919m.g Carubv10008921m.g
Carubv10008942m.g Carubv10008943m.g Carubv10008949m.g Carubv10008951m.g Carubv10008964m.g Carubv10008973m.g Carubv10008981m.g Carubv10008996m.g Carubv10009016m.g Carubv10009020m.g Carubv10009026m.g Carubv10009030m.g Carubv10009046m.g Carubv10009048m.g Carubv10009052m.g Carubv10009060m.g Carubv10009063m.g Carubv10009066m.g Carubv10009068m.g Carubv10009081m.g Carubv10009087m.g Carubv10009090m.g Carubv10009093m.g Carubv10009094m.g Carubv10009095m.g
Carubv10009111m.g Carubv10009124m.g Carubv10009133m.g Carubv10009135m.g Carubv10009137m.g Carubv10009139m.g Carubv10009140m.g Carubv10009148m.g Carubv10009150m.g Carubv10009157m.g Carubv10009166m.g Carubv10009177m.g Carubv10009179m.g Carubv10009187m.g Carubv10009203m.g Carubv10009206m.g Carubv10009211m.g Carubv10009213m.g Carubv10009215m.g Carubv10009224m.g Carubv10009241m.g Carubv10009243m.g Carubv10009250m.g Carubv10009253m.g Carubv10009265m.g
Carubv10009279m.g Carubv10009284m.g Carubv10009289m.g Carubv10009292m.g Carubv10009293m.g Carubv10009327m.g Carubv10009329m.g Carubv10009330m.g Carubv10009335m.g Carubv10009337m.g Carubv10009348m.g Carubv10009350m.g Carubv10009357m.g Carubv10009363m.g Carubv10009369m.g Carubv10009383m.g Carubv10009384m.g Carubv10009386m.g Carubv10009394m.g Carubv10009403m.g Carubv10009411m.g Carubv10009413m.g Carubv10009414m.g Carubv10009418m.g Carubv10009430m.g
Carubv10009436m.g Carubv10009442m.g Carubv10009443m.g Carubv10009449m.g Carubv10009475m.g Carubv10009486m.g Carubv10009490m.g Carubv10009492m.g Carubv10009496m.g Carubv10009500m.g Carubv10009501m.g Carubv10009502m.g Carubv10009506m.g Carubv10009508m.g Carubv10009520m.g Carubv10009522m.g Carubv10009523m.g Carubv10009529m.g Carubv10009543m.g Carubv10009548m.g Carubv10009549m.g Carubv10009551m.g Carubv10009555m.g Carubv10009558m.g Carubv10009573m.g
